Protein homeostasis > ubiquitin-proteasome system > N-degron pathways > Ac/N-degron pathway
Oryza sativa Japonica Group, MapMan bin assignment (MapMan store resource 541)

Identifier: 19.2.1.1
Parent bin: Protein homeostasis > ubiquitin-proteasome system > N-degron pathways
Child terms with annotated genes: Protein homeostasis > ubiquitin-proteasome system > N-degron pathways > Ac/N-degron pathway > Doa10 E3 ubiquitin ligase complex (4)

Protein homeostasis > ubiquitin-proteasome system > N-degron pathways > Ac/N-degron pathway > Doa10 E3 ubiquitin ligase complex (4):
LOC4332614 LOC4340379 LOC4341618 LOC9272448
